Chorismate biosynthesis in Hymenobacter sedentarius

Class: Metabolic intermediate biosynthesis. Proteins placed by automatic annotation (unreviewed entries).

Sub-pathway: chorismate from D-erythrose 4-phosphate and phosphoenolpyruvate
Step 3 of 7: 3-dehydroquinate dehydratase (EC 4.2.1.10). Genes: aroQ (AUC43_13335, A0A0U4C0F4)
  3-dehydroquinate = 3-dehydroshikimate + H2O [RHEA:21096]
Step 5 of 7: shikimate kinase (EC 2.7.1.71). Genes: aroK (AUC43_06005, A0A0U4CN07)
  shikimate + ATP = 3-phosphoshikimate + ADP + H(+) [RHEA:13121]
Step 6 of 7: 3-phosphoshikimate 1-carboxyvinyltransferase (EC 2.5.1.19). Genes: aroA (AUC43_19330, A0A0U4BTR5)
  3-phosphoshikimate + phosphoenolpyruvate = 5-O-(1-carboxyvinyl)-3-phosphoshikimate + phosphate [RHEA:21256]
Step 7 of 7: chorismate synthase (EC 4.2.3.5). Genes: aroC (AUC43_06540, A0A0U3SW90)
  5-O-(1-carboxyvinyl)-3-phosphoshikimate = chorismate + phosphate [RHEA:21020]
